# Protein biosynthesis > translation initiation > mRNA loading > eIF4F mRNA unwinding complex > component *(eIF4G)

Organism: Solanum tuberosum
Source: MapMan bin assignment (Mercator4 v7, UniTato)

Genes assigned to this bin (2):
- Soltu.DM.01G030030
- Soltu.DM.08G023520

Identifier: 17.3.2.3.2
Parent bin: Protein biosynthesis > translation initiation > mRNA loading > eIF4F mRNA unwinding complex
